EMBL GEMs Mannheimia haemolytica M42548: Murein Recycling
Organism: Mannheimia haemolytica M42548
30 reactions and 25 genes.
The model file names no subsystems; reactions are grouped by the subsystem or pathway that their identifiers have in BiGG, VMH, KEGG or MetaCyc, so a group may be only a fragment of its pathway.

1. L-alanyl-gamma-L-glutamate peptidase (LALGP), EC 3.4.13.18
   L-alanine-L-glutamate + H2O => L-Alanine + L-Glutamate  (cytosol)
   Genes: CKG22_RS10910 [WP_006249099_1]

2. Murein D,D-endopeptidase (murein3px4p) (periplasm) (MDDEP2pp)
   H2O + Two disacharide linked murein units, tripeptide crosslinked tetrapeptide (A2pm->D-ala) (middle of chain) => Two linked disacharide tetrapeptide and tripeptide murein units (uncrosslinked, middle of chain)  (periplasm)
   Genes: mepA [WP_006248942_1] or dacB [WP_006249256_1] or WP_006249877.1

3. Murein lytic transglycosylase (murein4p3p) (periplasm) (MLTGY2pp)
   Two linked disacharide tetrapeptide and tripeptide murein units (uncrosslinked, middle of chain) => N-Acetyl-D-glucosamine(anhydrous)N-Acetylmuramyl-tripeptide + N-Acetyl-D-glucosamine(anhydrous)N-Acetylmuramyl-tetrapeptide  (periplasm)
   Genes: CKG22_RS06910 [WP_006248561_1] or mltA [WP_006248848_1] or mltF [WP_006250142_1] or mltC [WP_006253575_1]

4. N-Acetyl-D-glucosamine(anhydrous)N-Acetylmuramyl-tripeptide amidase (periplasm) (AGM3PApp)
   N-Acetyl-D-glucosamine(anhydrous)N-Acetylmuramyl-tripeptide + H2O => L-alanine-D-glutamate-meso-2,6-diaminoheptanedioate + N-Acetyl-D-glucosamine(anhydrous)N-Acetylmuramic acid  (periplasm)
   Genes: CKG22_RS04240 [WP_006247844_1]

5. Tripeptide (LalaDgluMdap) transport via ABC system (periplasm) (3PEPTabcpp)
   ATP [cytosol] + H2O [cytosol] + L-alanine-D-glutamate-meso-2,6-diaminoheptanedioate [periplasm] => L-alanine-D-glutamate-meso-2,6-diaminoheptanedioate [cytosol] + ADP [cytosol] + H+ [cytosol] + Phosphate [cytosol]
   Genes: oppF [WP_005719386_1] and CKG22_RS04305 [WP_006247832_1] and oppC [WP_006249918_1] and oppB [WP_006249919_1] and oppD [WP_032845458_1]

6. UDP-N-acetylmuramate:L-alanyl-gamma-D-glutamyl-meso-diaminopimelate ligase (UM3PL)
   L-alanine-D-glutamate-meso-2,6-diaminoheptanedioate + ATP + UDP-N-acetylmuramate => ADP + H+ + Phosphate + UDP-N-acetylmuramoyl-L-alanyl-D-gamma-glutamyl-meso-2,6-diaminopimelate  (cytosol)
   Genes: mpl [WP_006250454_1]

7. GlcNAc-anhMurNAc transport in via proton symport (periplasm) (AGMt2pp)
   N-Acetyl-D-glucosamine(anhydrous)N-Acetylmuramic acid [periplasm] + H+ [periplasm] => N-Acetyl-D-glucosamine(anhydrous)N-Acetylmuramic acid [cytosol] + H+ [cytosol]
   Genes: CKG22_RS11245 [WP_006250039_1]

8. N-Acetyl-D-glucosamine(anhydrous)N-Acetylmuramyl beta -1,4-N-acetylglucosaminidase (AGMH)
   N-Acetyl-D-glucosamine(anhydrous)N-Acetylmuramic acid + H2O => N-Acetyl-D-glucosamine + 1,6-anhydrous-N-Acetylmuramate  (cytosol)
   Genes: nagZ [WP_006249149_1]

9. N-acetylglucosamine kinase (ACGAMK), EC 2.7.1.59
   N-Acetyl-D-glucosamine + ATP => N-Acetyl-D-glucosamine 6-phosphate + ADP + H+  (cytosol)
   Genes: nagK [WP_006248834_1]

10. 1,6-anhydrous-N-Acetylmuramate kinase (ANHMK)
   1,6-anhydrous-N-Acetylmuramate + ATP + H2O => N-acetylmuramate 6-phosphate + ADP + H+  (cytosol)
   Genes: CKG22_RS09985 [WP_006253692_1]

11. GlcNAc-anhMurNAc tripeptide transport in via proton symport (periplasm) (AGM3Pt2pp)
   N-Acetyl-D-glucosamine(anhydrous)N-Acetylmuramyl-tripeptide [periplasm] + H+ [periplasm] => N-Acetyl-D-glucosamine(anhydrous)N-Acetylmuramyl-tripeptide [cytosol] + H+ [cytosol]
   Genes: CKG22_RS11245 [WP_006250039_1]

12. N-Acetyl-D-glucosamine(anhydrous)N-Acetylmuramyl-tripeptide amidase (AGM3PA)
   N-Acetyl-D-glucosamine(anhydrous)N-Acetylmuramyl-tripeptide + H2O => L-alanine-D-glutamate-meso-2,6-diaminoheptanedioate + N-Acetyl-D-glucosamine(anhydrous)N-Acetylmuramic acid  (cytosol)
   Genes: ampD [WP_006249272_1]

13. N-Acetyl-D-glucosamine(anhydrous)N-Acetylmuramyl-tripeptide beta -1,4-N-acetylglucosaminidase (AGM3PH)
   N-Acetyl-D-glucosamine(anhydrous)N-Acetylmuramyl-tripeptide + H2O => N-Acetyl-D-glucosamine + 1,6-anhydrous-N-Acetylmuramyl-tripeptide  (cytosol)
   Genes: nagZ [WP_006249149_1]

14. Anhydrous-N-Acetylmuramyl-tripeptide amidase (AM3PA)
   1,6-anhydrous-N-Acetylmuramyl-tripeptide + H2O => L-alanine-D-glutamate-meso-2,6-diaminoheptanedioate + 1,6-anhydrous-N-Acetylmuramate  (cytosol)
   Genes: ampD [WP_006249272_1]

15. N-Acetyl-D-glucosamine(anhydrous)N-Acetylmuramyl-tetrapeptide amidase (periplasm) (AGM4PApp)
   N-Acetyl-D-glucosamine(anhydrous)N-Acetylmuramyl-tetrapeptide + H2O => L-alanine-D-glutamate-meso-2,6-diaminoheptanedioate-D-alanine + N-Acetyl-D-glucosamine(anhydrous)N-Acetylmuramic acid  (periplasm)
   Genes: CKG22_RS04240 [WP_006247844_1]

16. Tetrapeptide (LalaDgluMdapDala) transport via ABC system (periplasm) (4PEPTabcpp)
   ATP [cytosol] + H2O [cytosol] + L-alanine-D-glutamate-meso-2,6-diaminoheptanedioate-D-alanine [periplasm] => L-alanine-D-glutamate-meso-2,6-diaminoheptanedioate-D-alanine [cytosol] + ADP [cytosol] + H+ [cytosol] + Phosphate [cytosol]
   Genes: oppF [WP_005719386_1] and oppC [WP_006249918_1] and oppB [WP_006249919_1] and CKG22_RS11925 [WP_006253232_1] and oppD [WP_032845458_1]

17. UDP-N-acetylmuramate:L-alanyl-gamma-D-glutamyl-meso-diaminopimelate-D-alanine ligase (UM4PL)
   L-alanine-D-glutamate-meso-2,6-diaminoheptanedioate-D-alanine + ATP + UDP-N-acetylmuramate => ADP + H+ + Phosphate + UDP-N-acetylmuramoyl-L-alanyl-D-gamma-glutamyl-meso-2,6-diaminopimelate-D-alanine  (cytosol)
   Genes: mpl [WP_006250454_1]

18. UDP-N-acetylmuramoyl-L-alanyl-D-gamma-glutamyl-meso-2,6-diaminopimelate-D-alanine L,D-carboxypeptidase (UM4PCP)
   H2O + UDP-N-acetylmuramoyl-L-alanyl-D-gamma-glutamyl-meso-2,6-diaminopimelate-D-alanine => D-Alanine + UDP-N-acetylmuramoyl-L-alanyl-D-gamma-glutamyl-meso-2,6-diaminopimelate  (cytosol)

19. GlcNAc-anhMurNAc tetrapeptide transport in via proton symport (periplasm) (AGM4Pt2pp)
   N-Acetyl-D-glucosamine(anhydrous)N-Acetylmuramyl-tetrapeptide [periplasm] + H+ [periplasm] => N-Acetyl-D-glucosamine(anhydrous)N-Acetylmuramyl-tetrapeptide [cytosol] + H+ [cytosol]
   Genes: CKG22_RS11245 [WP_006250039_1]

20. N-Acetyl-D-glucosamine(anhydrous)N-Acetylmuramyl-tetrapeptide amidase (AGM4PA)
   N-Acetyl-D-glucosamine(anhydrous)N-Acetylmuramyl-tetrapeptide + H2O => L-alanine-D-glutamate-meso-2,6-diaminoheptanedioate-D-alanine + N-Acetyl-D-glucosamine(anhydrous)N-Acetylmuramic acid  (cytosol)
   Genes: ampD [WP_006249272_1]

21. N-Acetyl-D-glucosamine(anhydrous)N-Acetylmuramyl-tetrapeptide beta -1,4-N-acetylglucosaminidase (AGM4PH)
   N-Acetyl-D-glucosamine(anhydrous)N-Acetylmuramyl-tetrapeptide + H2O => N-Acetyl-D-glucosamine + 1,6-anhydrous-N-Acetylmuramyl-tetrapeptide  (cytosol)
   Genes: nagZ [WP_006249149_1]

22. Anhydrous-N-Acetylmuramyl-tetrapeptide amidase (AM4PA)
   1,6-anhydrous-N-Acetylmuramyl-tetrapeptide + H2O => L-alanine-D-glutamate-meso-2,6-diaminoheptanedioate-D-alanine + 1,6-anhydrous-N-Acetylmuramate  (cytosol)
   Genes: ampD [WP_006249272_1]

23. Murein D,D-endopeptidase (murein5px4p) (periplasm) (MDDEP3pp)
   H2O + Two disacharide linked murein units, pentapeptide crosslinked tetrapeptide (A2pm->D-ala) (middle of chain) => Two linked disacharide pentapeptide and tetrapeptide murein units (uncrosslinked, middle of chain)  (periplasm)
   Genes: mepA [WP_006248942_1] or dacB [WP_006249256_1] or WP_006249877.1

24. Murein D,D-endopeptidase (murein4px4px4p) (periplasm) (MDDEP4pp)
   H2O + Three disacharide linked murein units (tetrapeptide crosslinked tetrapeptide (A2pm->D-ala) & tetrapeptide corsslinked tetrapeptide (A2pm->D-ala)) (middle of chain) => Three disacharide linked murein units (tetrapeptide crosslinked tetrapeptide (A2pm->D-ala), one uncrosslinked tetrapaptide) (middle of chain)  (periplasm)
   Genes: mepA [WP_006248942_1] or dacB [WP_006249256_1] or WP_006249877.1

25. Murein lytic transglycosylase (murein4px4p4p) (periplasm) (MLTGY4pp)
   Three disacharide linked murein units (tetrapeptide crosslinked tetrapeptide (A2pm->D-ala), one uncrosslinked tetrapaptide) (middle of chain) => N-Acetyl-D-glucosamine(anhydrous)N-Acetylmuramyl-tetrapeptide + Two disacharide linked murein units, tetrapeptide corsslinked tetrapeptide (A2pm->D-ala) (middle of chain)  (periplasm)
   Genes: CKG22_RS06910 [WP_006248561_1] or mltA [WP_006248848_1] or mltF [WP_006250142_1] or mltC [WP_006253575_1]

26. Murein D,D-endopeptidase (murein4px4p) (periplasm) (MDDEP1pp)
   H2O + Two disacharide linked murein units, tetrapeptide corsslinked tetrapeptide (A2pm->D-ala) (middle of chain) => Two linked disacharide tetrapeptide murein units (uncrosslinked, middle of chain)  (periplasm)
   Genes: mepA [WP_006248942_1] or dacB [WP_006249256_1] or WP_006249877.1

27. Murein lytic transglycosylase (murein4p4p) (periplasm) (MLTGY1pp)
   Two linked disacharide tetrapeptide murein units (uncrosslinked, middle of chain) => 2 N-Acetyl-D-glucosamine(anhydrous)N-Acetylmuramyl-tetrapeptide  (periplasm)
   Genes: CKG22_RS06910 [WP_006248561_1] or mltA [WP_006248848_1] or mltF [WP_006250142_1] or mltC [WP_006253575_1]

28. Murein L,D-endopeptidase (murein3px3p) (periplasm) (MLDEP1pp)
   H2O + Two disacharide linked murein units, tripeptide crosslinked tripeptide (A2pm->A2pm) (middle of chain) => Two linked disacharide tripeptide murein units (uncrosslinked, middle of chain)  (periplasm)
   Genes: CKG22_RS05360 [WP_006248087_1] or CKG22_RS01575 [WP_006248513_1] or mepM [WP_006249161_1] or sppA [WP_006249718_1]

29. Murein lytic transglycosylase (murein3p3p) (periplasm) (MLTGY3pp)
   Two linked disacharide tripeptide murein units (uncrosslinked, middle of chain) => 2 N-Acetyl-D-glucosamine(anhydrous)N-Acetylmuramyl-tripeptide  (periplasm)
   Genes: CKG22_RS06910 [WP_006248561_1] or mltA [WP_006248848_1] or mltF [WP_006250142_1] or mltC [WP_006253575_1]

30. Murein L,D-endopeptidase (murein5px3p) (periplasm) (MLDEP2pp)
   H2O + Two disacharide linked murein units, pentapeptide corsslinked tripeptide (A2pm->A2pm) (middle of chain) => Two linked disacharide pentapeptide and tripeptide murein units (uncrosslinked, middle of chain)  (periplasm)
   Genes: CKG22_RS05360 [WP_006248087_1] or CKG22_RS01575 [WP_006248513_1] or mepM [WP_006249161_1] or sppA [WP_006249718_1]

Genes: oppF, CKG22_RS04305, oppC, oppB, oppD, CKG22_RS11925, nagK, ampD, CKG22_RS04240, nagZ, CKG22_RS11245, CKG22_RS09985, CKG22_RS10910, mepA, dacB, WP_006249877.1, CKG22_RS05360, CKG22_RS01575, mepM, sppA, CKG22_RS06910, mltA, mltF, mltC, mpl